Citrulline-nitric oxide cycle

Organism: Chondrus crispus
Source: Plant Reactome R-CCR-5633340; GO: nitric oxide biosynthetic process (GO:0006809)

Inferred computationally, by protein orthology, from the curated rice pathway; names of forms and residue numbers follow that pathway's proteins.

Parent pathway: Amino acid metabolism

Steps:

Reaction 1: L-arginine+NADPH+H++oxygen->L-citrulline+nitric oxide+NADP++H2O
Inputs: L-Arg + NADPH + H+ + O2
Outputs: L-Cit + NO + NADP+ + H2O
Takes place in: plastid stroma
Enzyme or catalyst: CHC_T00002510001, nitric-oxide synthase activity (EC 1.14.13.39)
Where:
  L-Arg = L-argininium(1+)
  L-Cit = L-citrulline zwitterion
  NO = nitric oxide

Participating genes (1): CHC_T00002510001